Glycerophospholipid metabolism in Salinicola socius

Class: Membrane lipid metabolism. Proteins placed by automatic annotation (unreviewed entries).

Member: glycerol-3-phosphate dehydrogenase [NAD(P)(+)] (EC 1.1.1.94); glycerol-3-phosphate dehydrogenase (NAD(+)) (EC 1.1.1.8). Genes: gpsA (BTW07_04880, A0A1Q8SV95)
  sn-glycerol 3-phosphate + NAD(+) = dihydroxyacetone phosphate + NADH + H(+) [RHEA:11092]
  sn-glycerol 3-phosphate + NADP(+) = dihydroxyacetone phosphate + NADPH + H(+) [RHEA:11096]
